AMP biosynthesis via salvage pathway in Elaphomyces granulatus

Class: Purine metabolism. Proteins placed by automatic annotation (unreviewed entries).

Sub-pathway: AMP from adenosine
Step 1 of 1: adenosine kinase (EC 2.7.1.20). Genes: Egran_00210 (A0A232M6L0)
  adenosine + ATP = AMP + ADP + H(+) [RHEA:20824]
